EMBL GEMs Rubritalea marina DSM 17716: Methionine Metabolism
Organism: Rubritalea marina DSM 17716
16 reactions and 11 genes.
The model file names no subsystems; reactions are grouped by the subsystem or pathway that their identifiers have in BiGG, VMH, KEGG or MetaCyc, so a group may be only a fragment of its pathway.

- Acetyl-CoA + L-Homoserine <-> CoA + O Acetyl L homoserine in the cytosol. Homoserine O trans acetylase (EC 2.3.1.31), encoded by WP_018970201.1 or WP_018970415.1.
- Hydrogen sulfide + O Acetyl L homoserine -> Acetate + H+ + L-Homocysteine in the cytosol. O acetylhomoserine  thiol  lyase (EC 2.5.1.49), encoded by WP_018970201.1.
- S-Adenosyl-L-homocysteine + H2O <-> Adenosine + L-Homocysteine in the cytosol. Adenosylhomocysteinase (EC 3.3.1.1), encoded by WP_018969169.1.
- S-Adenosyl-L-methionine + L-Homocysteine -> S-Adenosyl-L-homocysteine + H+ + L-Methionine in the cytosol. Homocysteine S-methyltransferase (EC 2.1.1.10), encoded by WP_018969823.1.
- ATP + H2O + L-Methionine -> S-Adenosyl-L-methionine + Phosphate + Diphosphate in the cytosol. Methionine adenosyltransferase (EC 2.5.1.6), encoded by WP_018969168.1.
- Hydrogen peroxide + L-Methionine -> H2O + L-Methionine Sulfoxide in the cytosol. Methionine oxidation (spontaneous), spontaneous (no gene).
- L-Methionine Sulfoxide + Reduced thioredoxin -> H2O + L-Methionine + Oxidized thioredoxin in the cytosol. L-methionine-S-oxide reductase (EC 1.8.4.14), encoded by WP_018968796.1 or (WP_018968796.1 and WP_018970570.1).
- Hydrogen peroxide + L-Methionine -> H2O + L-methionine-R-sulfoxide in the cytosol. Methionine oxidation 2 (spontaneous), spontaneous (no gene).
- L-methionine-R-sulfoxide + Reduced thioredoxin -> H2O + L-Methionine + Oxidized thioredoxin in the cytosol. L-methionine-R-sulfoxide reductase (EC 1.8.4.14), encoded by WP_018970963.1.
- 5-Methyltetrahydrofolate + L-Homocysteine -> H+ + L-Methionine + 5,6,7,8-Tetrahydrofolate in the cytosol. Methionine synthase (EC 2.1.1.13), encoded by WP_018970366.1.
- 5-Methyltetrahydrofolate + L-Homocysteine -> L-Methionine + 5,6,7,8-Tetrahydrofolate in the cytosol. METS (EC 2.1.1.13), encoded by WP_018970366.1.
- L-Cysteine + O Acetyl L homoserine -> Acetate + L-Cystathionine + H+ in the cytosol. Metb1 (EC 2.5.1.48), encoded by WP_018969647.1.
- L-Cystathionine + H2O -> L-Homocysteine + Ammonium + Pyruvate in the cytosol. Cystathionine b-lyase (EC 4.4.1.8), encoded by WP_018971093.1.
- L-Homoserine + Succinyl-CoA -> CoA + O-Succinyl-L-homoserine in the cytosol. Homoserine O-succinyltransferase (EC 2.3.1.46), encoded by WP_018970415.1.
- Hydrogen sulfide + O-Succinyl-L-homoserine -> H+ + L-Homocysteine + Succinate in the cytosol. O-succinylhomoserine lyase (H2S) (EC 2.5.1.48), encoded by WP_018970201.1.
- H2O + O-Succinyl-L-homoserine -> 2-Oxobutanoate + H+ + Ammonium + Succinate in the cytosol. O succinylhomoserine lyase  elimination   reversible (EC 4.2.99.9), encoded by WP_018969647.1.